Carbon fixation in photosynthetic organisms - Thermococcus aciditolerans
KEGG pathway them00710
Organism: Thermococcus aciditolerans (Prokaryotes > Archaea > Methanobacteriota > Thermococcus)
The steps and any description are KEGG's general ones. This genome's genes are matched to them by orthology.
Class: Metabolism > Energy metabolism

Reactions:
CO2 + D-Ribulose 1,5-bisphosphate => 3-Phospho-D-glycerate. D-Ribulose 1,5-bisphosphate + CO2 + H2O <=> 2 3-Phospho-D-glycerate (R00024, EC 4.1.1.39). Catalysed by ribulose-bisphosphate carboxylase large chain: rbcL (FPV09_11330).
3-Phospho-D-glycerate => 3-Phospho-D-glyceroyl phosphate. ATP + 3-Phospho-D-glycerate <=> ADP + 3-Phospho-D-glyceroyl phosphate (R01512, EC 2.7.2.3). Catalysed by phosphoglycerate kinase: FPV09_01380.
3-Phospho-D-glyceroyl phosphate => D-Glyceraldehyde 3-phosphate. D-Glyceraldehyde 3-phosphate + Orthophosphate + NAD+ <=> 3-Phospho-D-glyceroyl phosphate + NADH + H+ (R01061, EC 1.2.1.59). Catalysed by glyceraldehyde-3-phosphate dehydrogenase (NAD(P)+) (phosphorylating): FPV09_01960.
3-Phospho-D-glyceroyl phosphate => D-Glyceraldehyde 3-phosphate. D-Glyceraldehyde 3-phosphate + Orthophosphate + NADP+ <=> 3-Phospho-D-glyceroyl phosphate + NADPH + H+ (R01063, EC 1.2.1.59). Catalysed by glyceraldehyde-3-phosphate dehydrogenase (NAD(P)+) (phosphorylating): FPV09_01960.
D-Glyceraldehyde 3-phosphate <=> Glycerone phosphate (R01015, EC 5.3.1.1). Catalysed by triosephosphate isomerase (TIM): tpiA (FPV09_08870).
D-Glyceraldehyde 3-phosphate + Glycerone phosphate => D-Fructose 1,6-bisphosphate. D-Fructose 1,6-bisphosphate <=> Glycerone phosphate + D-Glyceraldehyde 3-phosphate (R01068, EC 4.1.2.13). Catalysed by fructose-bisphosphate aldolase, class I: FPV09_02820.
D-Erythrose 4-phosphate + Glycerone phosphate => Sedoheptulose 1,7-bisphosphate. Sedoheptulose 1,7-bisphosphate <=> Glycerone phosphate + D-Erythrose 4-phosphate (R01829, EC 4.1.2.13). Catalysed by fructose-bisphosphate aldolase, class I: FPV09_02820.
D-Ribose 5-phosphate <=> D-Ribulose 5-phosphate (R01056, EC 5.3.1.6). Catalysed by ribose 5-phosphate isomerase A: rpiA (FPV09_05790).
Phosphoenolpyruvate => Oxaloacetate. Orthophosphate + Oxaloacetate <=> H2O + Phosphoenolpyruvate + CO2 (R00345, EC 4.1.1.31). Catalysed by phosphoenolpyruvate carboxylase: FPV09_01275.
